L-threonine degradation via propanoate pathway in Dongibacter bovis

Class: Amino-acid degradation. Proteins placed by automatic annotation (unreviewed entries).

Sub-pathway: propanoate from L-threonine
Step 1 of 4: threonine ammonia-lyase (EC 4.3.1.19). Genes: HF878_08890 (A0A848BEE1)
  L-threonine = 2-oxobutanoate + NH4(+) [RHEA:22108]
